A KEGG organism pathway
Organism: Leishmania mexicana (Eukaryotes > Protists > Euglenozoa > Kinetoplasts)
Projected from a reference pathway through KEGG orthologs, so not all of it need apply to this organism.
Only part of this genome's gene assignments is listed here.

Reaction sequence 1
1) Tetrahydrofolate <=> 5,10-Methylenetetrahydrofolate. 5,10-Methylenetetrahydrofolate + Glycine + H2O <=> Tetrahydrofolate + L-Serine (R00945, EC 2.1.2.1). Catalysed by glycine hydroxymethyltransferase: LMXM_14_1320, LMXM_28_2370.
2) 5,10-Methylenetetrahydrofolate <=> 5,10-Methenyltetrahydrofolate. 5,10-Methylenetetrahydrofolate + NADP+ <=> 5,10-Methenyltetrahydrofolate + NADPH (R01220, EC 1.5.1.5). Catalysed by methylenetetrahydrofolate dehydrogenase (NADP+) / methenyltetrahydrofolate cyclohydrolase / formyltetrahydrofolate synthetase: LMXM_29_2600; methylenetetrahydrofolate dehydrogenase (NADP+) / methenyltetrahydrofolate cyclohydrolase: LMXM_26_0320.
3) 5,10-Methenyltetrahydrofolate <=> 10-Formyltetrahydrofolate. 5,10-Methenyltetrahydrofolate + H2O <=> 10-Formyltetrahydrofolate + H+ (R01655, EC 3.5.4.9). Catalysed by methylenetetrahydrofolate dehydrogenase (NADP+) / methenyltetrahydrofolate cyclohydrolase / formyltetrahydrofolate synthetase: LMXM_29_2600; methylenetetrahydrofolate dehydrogenase (NADP+) / methenyltetrahydrofolate cyclohydrolase: LMXM_26_0320.
4) 10-Formyltetrahydrofolate <=> Tetrahydrofolate. Tetrahydrofolate + Formate + ATP <=> ADP + Orthophosphate + 10-Formyltetrahydrofolate (R00943, EC 6.3.4.3). Catalysed by methylenetetrahydrofolate dehydrogenase (NADP+) / methenyltetrahydrofolate cyclohydrolase / formyltetrahydrofolate synthetase: LMXM_29_2600.

Reaction sequence 2
1) L-Methionine => S-Adenosyl-L-methionine. Orthophosphate + Diphosphate + S-Adenosyl-L-methionine <=> ATP + L-Methionine + H2O (R00177, EC 2.5.1.6). Catalysed by S-adenosylmethionine synthetase: LMXM_29_3500.
2) S-Adenosyl-L-methionine => S-Adenosyl-L-homocysteine. S-Adenosyl-L-methionine + DNA cytosine <=> S-Adenosyl-L-homocysteine + 5-Methylcytosine in DNA (R04858, EC 2.1.1.37). Catalysed by DNA (cytosine-5)-methyltransferase 1: LMXM_25_1200.
3) S-Adenosyl-L-homocysteine => L-Homocysteine. S-Adenosyl-L-homocysteine + H2O <=> Adenosine + L-Homocysteine (R00192, EC 3.13.2.1). Catalysed by adenosylhomocysteinase: LMXM_36_3910.
4) L-Serine + L-Homocysteine => L-Cystathionine. L-Serine + L-Homocysteine <=> L-Cystathionine + H2O (R01290, EC 4.2.1.22). Catalysed by cystathionine beta-synthase: LMXM_17_0250.

Further reactions
  5-Methyltetrahydrofolate <=> Tetrahydrofolate. 5-Methyltetrahydrofolate + L-Homocysteine <=> Tetrahydrofolate + L-Methionine (R00946, EC 2.1.1.13). Catalysed by 5-methyltetrahydrofolate--homocysteine methyltransferase: LMXM_07_0090.
  Tetrahydrofolate <=> 5,10-Methylenetetrahydrofolate. [Protein]-S8-aminomethyldihydrolipoyllysine + Tetrahydrofolate <=> Dihydrolipoylprotein + 5,10-Methylenetetrahydrofolate + Ammonia (R04125, EC 2.1.2.10). Catalysed by glycine cleavage system T protein (aminomethyltransferase): LMXM_36_3800, LMXM_36_3810.
  5,10-Methylenetetrahydrofolate => 5-Methyltetrahydrofolate. 5-Methyltetrahydrofolate + NADP+ <=> 5,10-Methylenetetrahydrofolate + NADPH + H+ (R01224, EC 1.5.1.20). Catalysed by methylenetetrahydrofolate reductase [NAD(P)H]: LMXM_36_6390.
  5,10-Methylenetetrahydrofolate <=> Dihydrofolate. dUMP + 5,10-Methylenetetrahydrofolate <=> Dihydrofolate + dTMP (R02101, EC 2.1.1.45). Catalysed by dihydrofolate reductase / thymidylate synthase: LMXM_06_0860.
  Dihydrofolate <=> Tetrahydrofolate. Tetrahydrofolate + NAD+ <=> Dihydrofolate + NADH + H+ (R00936, EC 1.5.1.3). Catalysed by dihydrofolate reductase / thymidylate synthase: LMXM_06_0860.
  Dihydrofolate <=> Tetrahydrofolate. Tetrahydrofolate + NADP+ <=> Dihydrofolate + NADPH + H+ (R00939, EC 1.5.1.3). Catalysed by dihydrofolate reductase / thymidylate synthase: LMXM_06_0860.
  5,10-Methylenetetrahydrofolate => 5-Methyltetrahydrofolate. 5-Methyltetrahydrofolate + NAD+ <=> 5,10-Methylenetetrahydrofolate + NADH + H+ (R07168, EC 1.5.1.20). Catalysed by methylenetetrahydrofolate reductase [NAD(P)H]: LMXM_36_6390.
  5,10-Methenyltetrahydrofolate => Folinic acid. Folinic acid <=> 5,10-Methenyltetrahydrofolate + H2O (R02300, EC 2.1.2.10). Catalysed by glycine cleavage system T protein (aminomethyltransferase): LMXM_36_3800, LMXM_36_3810.
  L-Homocysteine => L-Methionine. S-Methyl-L-methionine + L-Homocysteine <=> 2 L-Methionine (R11063, EC 2.1.1.10). Catalysed by homocysteine S-methyltransferase: LMXM_36_6310.
  Folate => Tetrahydrofolate. Tetrahydrofolate + 2 NAD+ <=> Folate + 2 NADH + 2 H+ (R00937, EC 1.5.1.3). Catalysed by dihydrofolate reductase / thymidylate synthase: LMXM_06_0860.
  Folate => Tetrahydrofolate. Tetrahydrofolate + 2 NADP+ <=> Folate + 2 NADPH + 2 H+ (R00940, EC 1.5.1.3). Catalysed by dihydrofolate reductase / thymidylate synthase: LMXM_06_0860.
  Folate <=> Dihydrofolate. Dihydrofolate + NAD+ <=> Folate + NADH + H+ (R02235, EC 1.5.1.3). Catalysed by dihydrofolate reductase / thymidylate synthase: LMXM_06_0860.
  Folate <=> Dihydrofolate. Dihydrofolate + NADP+ <=> Folate + NADPH + H+ (R02236, EC 1.5.1.3). Catalysed by dihydrofolate reductase / thymidylate synthase: LMXM_06_0860.

Other genes on the map
  LMXM_26_0030: putative glycine dehydrogenase [K00281; EC 1.4.4.2]
  LMXM_08_29_1830: putative dihydrolipoamide dehydrogenase [K00382; EC 1.8.1.4]
  LMXM_30_2640: 2-oxoglutarate dehydrogenase, e3 component,lipoamidedehydrogenase-like protein [K00382; EC 1.8.1.4]
  LMXM_30_2650: acetoin dehydrogenase e3 component-like protein [K00382; EC 1.8.1.4]
  LMXM_31_3310: putative dihydrolipoamide dehydrogenase [K00382; EC 1.8.1.4]
  LMXM_34_4720: putative glycine cleavage system H protein [K02437]

The pathway described above: One carbon pool by folate - Leishmania mexicana
KEGG pathway lmi00670
Class: Metabolism > Metabolism of cofactors and vitamins

Modules complete in this genome
  Methionine degradation (M00035)
  C1-unit interconversion, eukaryotes (M00141)
  Glycine cleavage system (M00621)
